Glycerophospholipid metabolism in Afipia birgiae 34632 (part 1 of 2)
Subsystem of AGORA2 Afipia birgiae 34632, a genome-scale metabolic model of Afipia birgiae 34632, version 2.01. It holds 178 reactions and 21 genes.

1. 14-methyl-hexa-decanoyl-ACP[acyl-carrier-protein] transferase (AIHPDCOATA), EC 2.3.1.180
   14-methyl-hexa-decanoyl-ACP + CoA ⇌ acyl carrier protein + fa12coa,Anteiso-C17:0 CoA Anteisoheptadecanoyl-CoA  (cytosol)
   Genes: g.25402.CDS.2824

2. 2-methylbutanoyl-CoA[acyl-carrier-protein] transferase (2MBCOATA), EC 2.3.1.180
   2-methylbutanoyl-CoA(4-) + acyl carrier protein ⇌ 2-methylbutanoyl-ACP,2-methylbutyryl-ACP + CoA  (cytosol)
   Genes: g.25402.CDS.2824

3. 12-methyl-tetra-decanoyl-ACP[acyl-carrier-protein] transferase (AIPDCOATA), EC 2.3.1.180
   12-methyl-tetra-decanoyl-ACP + CoA ⇌ acyl carrier protein + fa4coa,Anteiso-C15:0 CoA Anteisopentadecanoyl-CoA  (cytosol)
   Genes: g.25402.CDS.2824

4. 2-methylpropionyl-CoA[acyl-carrier-protein] transferase (IBCOATA), EC 2.3.1.180
   acyl carrier protein + isobutyryl-CoA(4-) ⇌ 2-methylpropionyl-ACP,isobutyryl-ACP + CoA  (cytosol)
   Genes: g.25402.CDS.2824

5. 14-methyl-pentadecanoyl-ACP[acyl-carrier-protein] transferase (IHDCOATA), EC 2.3.1.180
   14-methyl-pentadecanoyl-ACP + CoA ⇌ acyl carrier protein + fa6coa,Iso-C16:0 CoA Isohexadecanoyl-CoA  (cytosol)
   Genes: g.25402.CDS.2824

6. 15-methyl-hexa-decanoyl-ACP[acyl-carrier-protein] transferase (IHPDCOATA), EC 2.3.1.180
   15-methyl-hexa-decanoyl-ACP + CoA ⇌ acyl carrier protein + fa11coa, Iso-C17:0 CoA Isoheptadecanoyl-CoA  (cytosol)
   Genes: g.25402.CDS.2824

7. 13-methyl-tetra-decanoyl-ACP[acyl-carrier-protein] transferase (IPDCOATA), EC 2.3.1.180
   13-methyl-tetra-decanoyl-ACP + CoA ⇌ acyl carrier protein + fa3coa,Iso-C15:0 CoA Isopentadecanoyl-CoA  (cytosol)
   Genes: g.25402.CDS.2824

8. 12-methyl-tridecanoyl-ACP[acyl-carrier-protein] transferase (ITDCOATA), EC 2.3.1.180
   12-methyl-tridecanoyl-ACP + CoA ⇌ acyl carrier protein + fa1coa,Iso-C14:0 CoA Isotetradecanoyl-CoA  (cytosol)
   Genes: g.25402.CDS.2824

9. 3-methylbutanoyl-CoA[acyl-carrier-protein] transferase (IVCOATA), EC 2.3.1.180
   acyl carrier protein + Isovaleryl-CoA ⇌ 3-methylbutanoyl-ACP,isovaleryl-ACP + CoA  (cytosol)
   Genes: g.25402.CDS.2824

10. hexadecanoyl-ACP[acyl-carrier-protein] transferase (PMTCOATA), EC 2.3.1.180
   CoA + Palmitoyl-ACP (n-C16:0ACP) ⇌ acyl carrier protein + Palmitoyl-CoA (n-C16:0CoA)  (cytosol)
   Genes: g.25402.CDS.2824

11. stearyl-ACP[acyl-carrier-protein] transferase (STCOATA), EC 2.3.1.180
   CoA + Octadecanoyl-ACP (n-C18:0ACP) ⇌ acyl carrier protein + Stearoyl-CoA (n-C18:0CoA)  (cytosol)
   Genes: g.25402.CDS.2824

12. tetradecanoyl-ACP[acyl-carrier-protein] transferase (TDCOATA), EC 2.3.1.180
   CoA + Myristoyl-ACP (n-C14:0ACP) ⇌ acyl carrier protein + Tetradecanoyl-CoA (n-C14:0CoA)  (cytosol)
   Genes: g.25402.CDS.2824

13. myristoyl-1-acylglycerol-3-phosphate O-acyltransferase (ACOAAGPAT140), EC 2.3.1.51
   1-tetradecanoyl-sn-glycerol 3-phosphate + Tetradecanoyl-CoA (n-C14:0CoA) → CoA + 1,2-ditetradecanoyl-sn-glycerol 3-phosphate  (cytosol)
   Genes: g.25402.CDS.4058 or g.25402.CDS.886

14. CDP-diacylglycerol synthetase (n-C14:0) (DASYN140), EC 2.7.7.41
   CTP + H+ + 1,2-ditetradecanoyl-sn-glycerol 3-phosphate → CDP-1,2-ditetradecanoylglycerol + Diphosphate  (cytosol)
   Genes: g.25402.CDS.1157

15. Phosphatidylglycerol synthase (n-C14:0) (PGSA140), EC 2.7.8.5
   CDP-1,2-ditetradecanoylglycerol + Glycerol 3-phosphate → CMP + H+ + Phosphatidylglycerophosphate (ditetradecanoyl, n-C14:0)  (cytosol)
   Genes: g.25402.CDS.2102 or g.25402.CDS.813

16. phosphatidylglycerol phosphate phosphatase (n-C14:0) (PGPP140), EC 3.1.3.27
   H2O + Phosphatidylglycerophosphate (ditetradecanoyl, n-C14:0) → Phosphatidylglycerol (ditetradecanoyl, n-C14:0) + phosphate  (cytosol)
   Genes: g.25402.CDS.2610

17. Phosphatidylserine syntase (n-C14:0) (PSSA140), EC 2.7.8.8
   CDP-1,2-ditetradecanoylglycerol + L-serine → CMP + H+ + phosphatidylserine (ditetradecanoyl, n-C14:0)  (cytosol)
   Genes: g.25402.CDS.2564

18. Phosphatidylserine decarboxylase (n-C14:0) (PSD140), EC 4.1.1.65
   H+ + phosphatidylserine (ditetradecanoyl, n-C14:0) → CO2 + phosphatidylethanolamine (ditetradecanoyl, n-C14:0)  (cytosol)
   Genes: g.25402.CDS.2892

19. stearoyl-1-acylglycerol-3-phosphate O-acyltransferase (ACOAAGPAT180), EC 2.3.1.51
   1-octadecanoyl-sn-glycerol 3-phosphate + Stearoyl-CoA (n-C18:0CoA) → CoA + 1,2-dioctadecanoyl-sn-glycerol 3-phosphate  (cytosol)
   Genes: g.25402.CDS.4058 or g.25402.CDS.886

20. CDP-diacylglycerol synthetase (n-C18:0) (DASYN180), EC 2.7.7.41
   CTP + H+ + 1,2-dioctadecanoyl-sn-glycerol 3-phosphate → CDP-1,2-dioctadecanoylglycerol + Diphosphate  (cytosol)
   Genes: g.25402.CDS.1157

21. Phosphatidylglycerol synthase (n-C18:0) (PGSA180), EC 2.7.8.5
   CDP-1,2-dioctadecanoylglycerol + Glycerol 3-phosphate → CMP + H+ + Phosphatidylglycerophosphate (dioctadecanoyl, n-C18:0)  (cytosol)
   Genes: g.25402.CDS.2102 or g.25402.CDS.813

22. phosphatidylglycerol phosphate phosphatase (n-C18:0) (PGPP180), EC 3.1.3.27
   H2O + Phosphatidylglycerophosphate (dioctadecanoyl, n-C18:0) → Phosphatidylglycerol (dioctadecanoyl, n-C18:0) + phosphate  (cytosol)
   Genes: g.25402.CDS.2610

23. stearoyl-cardiolipin synthase (CLPNS180), EC 2.7.8.-
   2 Phosphatidylglycerol (dioctadecanoyl, n-C18:0) ⇌ cardiolipin (tetraoctadecanoyl, n-C18:0) + Glycerol  (cytosol)

24. anteisoheptadecanoyl-cardiolipin synthase (CLPNSAI17), EC 2.7.8.-
   2 Phosphatidylglycerol (14-methyl-hexadecanoyl, anteiso-C17) ⇌ cardiolipin (14-methyl-hexadecanoyl, anteiso-C17) + Glycerol  (cytosol)

25. isoheptadecanoyl-cardiolipin synthase (CLPNSI17), EC 2.7.8.-
   2 Phosphatidylglycerol (15-methyl-hexadecanoyl, iso-C17) ⇌ cardiolipin (15-methyl-hexadecanoyl, iso-C17) + Glycerol  (cytosol)

26. Glycerol dehydrogenase (GLYCDx), EC 1.1.1.6
   Glycerol + NAD+ → glycerone + H+ + NADH  (cytosol)
   Genes: g.25402.CDS.874 or g.25402.CDS.874

27. Glycerol Kinase (GLYK), EC 2.7.1.30
   ATP + Glycerol → ADP + Glycerol 3-phosphate + H+  (cytosol)
   Genes: g.25402.CDS.4677

28. glycerol-3-phosphate acyltransferase (C12:0) (G3PAT120), EC 2.3.1.15
   Dodecanoyl-ACP (n-C12:0ACP) + Glycerol 3-phosphate → 1-acyl-sn-glycerol 3-phosphate(2-) + acyl carrier protein  (cytosol)
   Genes: g.25402.CDS.1687 and g.25402.CDS.1793

29. 1-tetradecanoyl-sn-glycerol 3-phosphate O-acyltransferase (n-C12:0) (AGPAT120), EC 2.3.1.51
   1-acyl-sn-glycerol 3-phosphate(2-) + Dodecanoyl-ACP (n-C12:0ACP) → acyl carrier protein + 1,2-didodecanoyl-sn-glycerol 3-phosphate  (cytosol)
   Genes: g.25402.CDS.886 or g.25402.CDS.4058

30. CDP-diacylglycerol synthetase (n-C12:0) (DASYN120), EC 2.7.7.41
   CTP + H+ + 1,2-didodecanoyl-sn-glycerol 3-phosphate → CDP-1,2-didodecanoylglycerol + Diphosphate  (cytosol)
   Genes: g.25402.CDS.1157

31. Phosphatidylglycerol synthase (n-C12:0) (PGSA120), EC 2.7.8.5
   CDP-1,2-didodecanoylglycerol + Glycerol 3-phosphate → CMP + H+ + Phosphatidylglycerophosphate (didodecanoyl, n-C12:0)  (cytosol)
   Genes: g.25402.CDS.2102 or g.25402.CDS.813

32. phosphatidylglycerol phosphate phosphatase (n-C14:0) (PGPP120), EC 3.1.3.27
   H2O + Phosphatidylglycerophosphate (didodecanoyl, n-C12:0) → Phosphatidylglycerol (didodecanoyl, n-C12:0) + phosphate  (cytosol)
   Genes: g.25402.CDS.2610

33. Phosphatidylserine syntase (n-C12:0) (PSSA120), EC 2.7.8.8
   CDP-1,2-didodecanoylglycerol + L-serine → CMP + H+ + phosphatidylserine (didodecanoyl, n-C12:0)  (cytosol)
   Genes: g.25402.CDS.2564

34. Phosphatidylserine decarboxylase (n-C12:0) (PSD120), EC 4.1.1.65
   H+ + phosphatidylserine (didodecanoyl, n-C12:0) → CO2 + phosphatidylethanolamine (didodecanoyl, n-C12:0)  (cytosol)
   Genes: g.25402.CDS.2892

35. Lysophospholipase L1 (2-acylglycerophosphotidate, n-C12:0) (LPLIPAL1A120), EC 3.1.1.5
   1-acyl-sn-glycerol 3-phosphate(2-) + H2O → laurate + Glycerol 3-phosphate + H+  (cytosol)
   Genes: g.25402.CDS.984

36. glycerol-3-phosphate acyltransferase (C14:0) (G3PAT140), EC 2.3.1.15
   Glycerol 3-phosphate + Myristoyl-ACP (n-C14:0ACP) → 1-tetradecanoyl-sn-glycerol 3-phosphate + acyl carrier protein  (cytosol)
   Genes: g.25402.CDS.1687 and g.25402.CDS.1793

37. 1-tetradecanoyl-sn-glycerol 3-phosphate O-acyltransferase (n-C14:0) (AGPAT140), EC 2.3.1.51
   1-tetradecanoyl-sn-glycerol 3-phosphate + Myristoyl-ACP (n-C14:0ACP) → acyl carrier protein + 1,2-ditetradecanoyl-sn-glycerol 3-phosphate  (cytosol)
   Genes: g.25402.CDS.4058 or g.25402.CDS.886

38. Lysophospholipase L1 (2-acylglycerophosphotidate, n-C14:0) (LPLIPAL1A140), EC 3.1.1.5
   1-tetradecanoyl-sn-glycerol 3-phosphate + H2O → Glycerol 3-phosphate + H+ + tetradecanoate (n-C14:0)  (cytosol)
   Genes: g.25402.CDS.984

39. glycerol-3-phosphate acyltransferase (C14:1) (G3PAT141), EC 2.3.1.15
   Glycerol 3-phosphate + cis-tetradec-7-enoyl-[acyl-carrier protein] (n-C14:1) → 1-tetradec-7-enoyl-sn-glycerol 3-phosphate + acyl carrier protein  (cytosol)
   Genes: g.25402.CDS.1687 and g.25402.CDS.1793

40. 1-tetradec-7-enoyl-sn-glycerol 3-phosphate O-acyltransferase (n-C14:1) (AGPAT141), EC 2.3.1.51
   1-tetradec-7-enoyl-sn-glycerol 3-phosphate + cis-tetradec-7-enoyl-[acyl-carrier protein] (n-C14:1) → acyl carrier protein + 1,2-ditetradec-7-enoyl-sn-glycerol 3-phosphate  (cytosol)
   Genes: g.25402.CDS.886 or g.25402.CDS.4058

41. CDP-diacylglycerol synthetase (n-C14:1) (DASYN141), EC 2.7.7.41
   CTP + H+ + 1,2-ditetradec-7-enoyl-sn-glycerol 3-phosphate → CDP-1,2-ditetradec-7-enoylglycerol + Diphosphate  (cytosol)
   Genes: g.25402.CDS.1157

42. Phosphatidylglycerol synthase (n-C14:1) (PGSA141), EC 2.7.8.5
   CDP-1,2-ditetradec-7-enoylglycerol + Glycerol 3-phosphate → CMP + H+ + Phosphatidylglycerophosphate (ditetradec-7-enoyl, n-C14:1)  (cytosol)
   Genes: g.25402.CDS.813 or g.25402.CDS.2102

43. phosphatidylglycerol phosphate phosphatase (n-C14:1) (PGPP141), EC 3.1.3.27
   H2O + Phosphatidylglycerophosphate (ditetradec-7-enoyl, n-C14:1) → Phosphatidylglycerol (ditetradec-7-enoyl, n-C14:1) + phosphate  (cytosol)
   Genes: g.25402.CDS.2610

44. Phosphatidylserine syntase (n-C14:1) (PSSA141), EC 2.7.8.8
   CDP-1,2-ditetradec-7-enoylglycerol + L-serine → CMP + H+ + phosphatidylserine (ditetradec-7-enoyl, n-C14:1)  (cytosol)
   Genes: g.25402.CDS.2564

45. Phosphatidylserine decarboxylase (n-C14:1) (PSD141), EC 4.1.1.65
   H+ + phosphatidylserine (ditetradec-7-enoyl, n-C14:1) → CO2 + phosphatidylethanolamine (ditetradec-7-enoyl, n-C14:1)  (cytosol)
   Genes: g.25402.CDS.2892

46. Lysophospholipase L1 (2-acylglycerophosphotidate, n-C14:1) (LPLIPAL1A141), EC 3.1.1.5
   1-tetradec-7-enoyl-sn-glycerol 3-phosphate + H2O → Glycerol 3-phosphate + H+ + tetradecenoate (n-C14:1)  (cytosol)
   Genes: g.25402.CDS.984

47. glycerol-3-phosphate acyltransferase (C16:0) (G3PAT160), EC 2.3.1.15
   Glycerol 3-phosphate + Palmitoyl-ACP (n-C16:0ACP) → 1-hexadecanoyl-sn-glycerol 3-phosphate + acyl carrier protein  (cytosol)
   Genes: g.25402.CDS.1793 and g.25402.CDS.1687

48. palmitoyl-1-acylglycerol-3-phosphate O-acyltransferase (ACOAAGPAT160), EC 2.3.1.51
   1-hexadecanoyl-sn-glycerol 3-phosphate + Palmitoyl-CoA (n-C16:0CoA) → CoA + 1,2-dihexadecanoyl-sn-glycerol 3-phosphate  (cytosol)
   Genes: g.25402.CDS.886 or g.25402.CDS.4058

49. CDP-diacylglycerol synthetase (n-C16:0) (DASYN160), EC 2.7.7.41
   CTP + H+ + 1,2-dihexadecanoyl-sn-glycerol 3-phosphate → CDP-1,2-dihexadecanoylglycerol + Diphosphate  (cytosol)
   Genes: g.25402.CDS.1157

50. Phosphatidylglycerol synthase (n-C16:0) (PGSA160), EC 2.7.8.5
   CDP-1,2-dihexadecanoylglycerol + Glycerol 3-phosphate → CMP + H+ + Phosphatidylglycerophosphate (dihexadecanoyl, n-C16:0)  (cytosol)
   Genes: g.25402.CDS.2102 or g.25402.CDS.813

51. phosphatidylglycerol phosphate phosphatase (n-C16:0) (PGPP160), EC 3.1.3.27
   H2O + Phosphatidylglycerophosphate (dihexadecanoyl, n-C16:0) → Phosphatidylglycerol (dihexadecanoyl, n-C16:0) + phosphate  (cytosol)
   Genes: g.25402.CDS.2610

52. Phosphatidylserine syntase (n-C16:0) (PSSA160), EC 2.7.8.8
   CDP-1,2-dihexadecanoylglycerol + L-serine → CMP + H+ + phosphatidylserine (dihexadecanoyl, n-C16:0)  (cytosol)
   Genes: g.25402.CDS.2564

53. Phosphatidylserine decarboxylase (n-C16:0) (PSD160), EC 4.1.1.65
   H+ + phosphatidylserine (dihexadecanoyl, n-C16:0) → CO2 + phosphatidylethanolamine (dihexadecanoyl, n-C16:0)  (cytosol)
   Genes: g.25402.CDS.2892

54. 1-hexadecanoyl-sn-glycerol 3-phosphate O-acyltransferase (n-C16:0) (AGPAT160), EC 2.3.1.51
   1-hexadecanoyl-sn-glycerol 3-phosphate + Palmitoyl-ACP (n-C16:0ACP) → acyl carrier protein + 1,2-dihexadecanoyl-sn-glycerol 3-phosphate  (cytosol)
   Genes: g.25402.CDS.886 or g.25402.CDS.4058

55. Lysophospholipase L1 (2-acylglycerophosphotidate, n-C16:0) (LPLIPAL1A160), EC 3.1.1.5
   1-hexadecanoyl-sn-glycerol 3-phosphate + H2O → Glycerol 3-phosphate + H+ + Hexadecanoate (n-C16:0)  (cytosol)
   Genes: g.25402.CDS.984

56. glycerol-3-phosphate acyltransferase (C16:1) (G3PAT161), EC 2.3.1.15
   Glycerol 3-phosphate + cis-hexadec-9-enoyl-[acyl-carrier protein] (n-C16:1) → 1-hexadec-9-enoyl-sn-glycerol 3-phosphate + acyl carrier protein  (cytosol)
   Genes: g.25402.CDS.1687 and g.25402.CDS.1793

57. 1-hexadec-7-enoyl-sn-glycerol 3-phosphate O-acyltransferase (n-C16:1) (AGPAT161), EC 2.3.1.51
   1-hexadec-9-enoyl-sn-glycerol 3-phosphate + cis-hexadec-9-enoyl-[acyl-carrier protein] (n-C16:1) → acyl carrier protein + 1,2-dihexadec-9-enoyl-sn-glycerol 3-phosphate  (cytosol)
   Genes: g.25402.CDS.4058 or g.25402.CDS.886

58. CDP-diacylglycerol synthetase (n-C16:1) (DASYN161), EC 2.7.7.41
   CTP + H+ + 1,2-dihexadec-9-enoyl-sn-glycerol 3-phosphate → CDP-1,2-dihexadec-9-enoylglycerol + Diphosphate  (cytosol)
   Genes: g.25402.CDS.1157

59. Phosphatidylglycerol synthase (n-C16:1) (PGSA161), EC 2.7.8.5
   CDP-1,2-dihexadec-9-enoylglycerol + Glycerol 3-phosphate → CMP + H+ + Phosphatidylglycerophosphate (dihexadec-9-enoyl, n-C16:1)  (cytosol)
   Genes: g.25402.CDS.813 or g.25402.CDS.2102

60. phosphatidylglycerol phosphate phosphatase (n-C16:1) (PGPP161), EC 3.1.3.27
   H2O + Phosphatidylglycerophosphate (dihexadec-9-enoyl, n-C16:1) → Phosphatidylglycerol (dihexadec-9-enoyl, n-C16:1) + phosphate  (cytosol)
   Genes: g.25402.CDS.2610

61. Phosphatidylserine syntase (n-C16:1) (PSSA161), EC 2.7.8.8
   CDP-1,2-dihexadec-9-enoylglycerol + L-serine → CMP + H+ + phosphatidylserine (dihexadec-9-enoyl, n-C16:1)  (cytosol)
   Genes: g.25402.CDS.2564

62. Phosphatidylserine decarboxylase (n-C16:1) (PSD161), EC 4.1.1.65
   H+ + phosphatidylserine (dihexadec-9-enoyl, n-C16:1) → CO2 + phosphatidylethanolamine (dihexadec-9enoyl, n-C16:1)  (cytosol)
   Genes: g.25402.CDS.2892

63. Lysophospholipase L1 (2-acylglycerophosphotidate, n-C16:1) (LPLIPAL1A161), EC 3.1.1.5
   1-hexadec-9-enoyl-sn-glycerol 3-phosphate + H2O → Glycerol 3-phosphate + H+ + Hexadecenoate (n-C16:1)  (cytosol)
   Genes: g.25402.CDS.984

64. glycerol-3-phosphate acyltransferase (C18:0) (G3PAT180), EC 2.3.1.15
   Glycerol 3-phosphate + Octadecanoyl-ACP (n-C18:0ACP) → 1-octadecanoyl-sn-glycerol 3-phosphate + acyl carrier protein  (cytosol)
   Genes: g.25402.CDS.1793 and g.25402.CDS.1687

65. 1-octadecanoyl-sn-glycerol 3-phosphate O-acyltransferase (n-C18:0) (AGPAT180), EC 2.3.1.51
   1-octadecanoyl-sn-glycerol 3-phosphate + Octadecanoyl-ACP (n-C18:0ACP) → acyl carrier protein + 1,2-dioctadecanoyl-sn-glycerol 3-phosphate  (cytosol)
   Genes: g.25402.CDS.886 or g.25402.CDS.4058

66. Lysophospholipase L1 (2-acylglycerophosphotidate, n-C18:0) (LPLIPAL1A180), EC 3.1.1.5
   1-octadecanoyl-sn-glycerol 3-phosphate + H2O → Glycerol 3-phosphate + H+ + octadecanoate (n-C18:0)  (cytosol)
   Genes: g.25402.CDS.984

67. glycerol-3-phosphate acyltransferase (C18:1) (G3PAT181), EC 2.3.1.15
   Glycerol 3-phosphate + cis-octadec-11-enoyl-[acyl-carrier protein] (n-C18:1) → 1-octadec-11-enoyl-sn-glycerol 3-phosphate + acyl carrier protein  (cytosol)
   Genes: g.25402.CDS.1793 and g.25402.CDS.1687

68. 1-octadec-7-enoyl-sn-glycerol 3-phosphate O-acyltransferase (n-C18:1) (AGPAT181), EC 2.3.1.51
   1-octadec-11-enoyl-sn-glycerol 3-phosphate + cis-octadec-11-enoyl-[acyl-carrier protein] (n-C18:1) → acyl carrier protein + 1,2-dioctadec-11-enoyl-sn-glycerol 3-phosphate  (cytosol)
   Genes: g.25402.CDS.4058 or g.25402.CDS.886

69. CDP-diacylglycerol synthetase (n-C18:1) (DASYN181), EC 2.7.7.41
   CTP + H+ + 1,2-dioctadec-11-enoyl-sn-glycerol 3-phosphate → CDP-1,2-dioctadec-11-enoylglycerol + Diphosphate  (cytosol)
   Genes: g.25402.CDS.1157

70. Phosphatidylglycerol synthase (n-C18:1) (PGSA181), EC 2.7.8.5
   CDP-1,2-dioctadec-11-enoylglycerol + Glycerol 3-phosphate → CMP + H+ + Phosphatidylglycerophosphate (dioctadec-11-enoyl, n-C18:1)  (cytosol)
   Genes: g.25402.CDS.2102 or g.25402.CDS.813

71. phosphatidylglycerol phosphate phosphatase (n-C18:1) (PGPP181), EC 3.1.3.27
   H2O + Phosphatidylglycerophosphate (dioctadec-11-enoyl, n-C18:1) → Phosphatidylglycerol (dioctadec-11-enoyl, n-C18:1) + phosphate  (cytosol)
   Genes: g.25402.CDS.2610

72. Phosphatidylserine syntase (n-C18:1) (PSSA181), EC 2.7.8.8
   CDP-1,2-dioctadec-11-enoylglycerol + L-serine → CMP + H+ + phosphatidylserine (dioctadec-11-enoyl, n-C18:1)  (cytosol)
   Genes: g.25402.CDS.2564

73. Phosphatidylserine decarboxylase (n-C18:1) (PSD181), EC 4.1.1.65
   H+ + phosphatidylserine (dioctadec-11-enoyl, n-C18:1) → CO2 + phosphatidylethanolamine (dioctadec-11-enoyl, n-C18:1)  (cytosol)
   Genes: g.25402.CDS.2892

74. Lysophospholipase L1 (2-acylglycerophosphotidate, n-C18:1) (LPLIPAL1A181), EC 3.1.1.5
   1-octadec-11-enoyl-sn-glycerol 3-phosphate + H2O → Glycerol 3-phosphate + H+ + octadecenoate (n-C18:1)  (cytosol)
   Genes: g.25402.CDS.984

75. anteisopentadecanoyl-glycerol-3-phosphate O-acyltransferase (G3PATAI15), EC 2.3.1.15
   fa4coa,Anteiso-C15:0 CoA Anteisopentadecanoyl-CoA + Glycerol 3-phosphate + H+ → 1-anteisopentadecanoyl-sn-glycerol 3-phosphate (12-methyl-tetradecanoyl, anteiso-C15) + CoA  (cytosol)
   Genes: g.25402.CDS.1687 and g.25402.CDS.1793

76. anteisopentadecanoyl-1-acylglycerol-3-phosphate O-acyltransferase (ACOAAGPATAI15), EC 2.3.1.51
   1-anteisopentadecanoyl-sn-glycerol 3-phosphate (12-methyl-tetradecanoyl, anteiso-C15) + fa4coa,Anteiso-C15:0 CoA Anteisopentadecanoyl-CoA → CoA + H+ + 1,2-dianteisopentadecanoyl-sn-glycerol 3-phosphate (12-methyl-tetradecanoyl, anteiso-C15)  (cytosol)
   Genes: g.25402.CDS.4058 or g.25402.CDS.886

77. anteisopentadecanoyl-phosphatidate cytidylyltransferase (DASYNAI15), EC 2.7.7.41
   CTP + H+ + 1,2-dianteisopentadecanoyl-sn-glycerol 3-phosphate (12-methyl-tetradecanoyl, anteiso-C15) → CDP-1,2-dianteisopentadecanoylglycerol (12-methyl-tetradecanoyl, anteiso-C15) + Diphosphate  (cytosol)
   Genes: g.25402.CDS.1157

78. anteisopentadecanoyl-CDPdiacylglycerolsn-glycerol-3-phosphate 3-phosphatidyltransferase (PGSAAI15), EC 2.7.8.5
   CDP-1,2-dianteisopentadecanoylglycerol (12-methyl-tetradecanoyl, anteiso-C15) + Glycerol 3-phosphate → CMP + H+ + Phosphatidylglycerophosphate (12-methyl-tetradecanoyl, anteiso-C15)  (cytosol)
   Genes: g.25402.CDS.2102 or g.25402.CDS.813

79. anteisopentadecanoyl-Phosphatidylglycerophosphate phosphohydrolase (PGPPAI15), EC 3.1.3.27
   H2O + Phosphatidylglycerophosphate (12-methyl-tetradecanoyl, anteiso-C15) → Phosphatidylglycerol (12-methyl-tetradecanoyl, anteiso-C15) + phosphate  (cytosol)
   Genes: g.25402.CDS.2610

80. anteisopentadecanoyl-CDPdiacylglycerol-serine O-phosphatidyltransferase (PSSAAI15), EC 2.7.8.8
   CDP-1,2-dianteisopentadecanoylglycerol (12-methyl-tetradecanoyl, anteiso-C15) + L-serine → CMP + H+ + Phosphatidylserine (12-methyl-tetradecanoyl, anteiso-C15)  (cytosol)
   Genes: g.25402.CDS.2564

81. anteisopentadecanoyl-phosphatidylserine decarboxylase (PSDAI15), EC 4.1.1.65
   H+ + Phosphatidylserine (12-methyl-tetradecanoyl, anteiso-C15) → CO2 + Phosphatidylethanolamine (12-methyl-tetradecanoyl, anteiso-C15)  (cytosol)
   Genes: g.25402.CDS.2892

82. anteisoheptadecanoyl-glycerol-3-phosphate O-acyltransferase (G3PATAI17), EC 2.3.1.15
   fa12coa,Anteiso-C17:0 CoA Anteisoheptadecanoyl-CoA + Glycerol 3-phosphate → 1-anteisoheptadecanoyl-sn-glycerol 3-phosphate (14-methyl-hexadecanoyl, anteiso-C17) + CoA  (cytosol)
   Genes: g.25402.CDS.1793 and g.25402.CDS.1687

83. anteisoheptadecanoyl-1-acylglycerol-3-phosphate O-acyltransferase (ACOAAGPATAI17), EC 2.3.1.51
   1-anteisoheptadecanoyl-sn-glycerol 3-phosphate (14-methyl-hexadecanoyl, anteiso-C17) + fa12coa,Anteiso-C17:0 CoA Anteisoheptadecanoyl-CoA → CoA + 1,2-dianteisoheptadecanoyl-sn-glycerol 3-phosphate (14-methyl-hexadecanoyl, anteiso-C17)  (cytosol)
   Genes: g.25402.CDS.886 or g.25402.CDS.4058

84. anteisoheptadecanoyl-phosphatidate cytidylyltransferase (DASYNAI17), EC 2.7.7.41
   CTP + H+ + 1,2-dianteisoheptadecanoyl-sn-glycerol 3-phosphate (14-methyl-hexadecanoyl, anteiso-C17) → CDP-1,2-dianteisoheptadecanoylglycerol (14-methyl-hexadecanoyl, anteiso-C17) + Diphosphate  (cytosol)
   Genes: g.25402.CDS.1157

85. anteisoheptadecanoyl-CDPdiacylglycerolsn-glycerol-3-phosphate 3-phosphatidyltransferase (PGSAAI17), EC 2.7.8.5
   CDP-1,2-dianteisoheptadecanoylglycerol (14-methyl-hexadecanoyl, anteiso-C17) + Glycerol 3-phosphate → CMP + H+ + Phosphatidylglycerophosphate (14-methyl-hexadecanoyl, anteiso-C17)  (cytosol)
   Genes: g.25402.CDS.813 or g.25402.CDS.2102

86. anteisoheptadecanoyl-Phosphatidylglycerophosphate phosphohydrolase (PGPPAI17), EC 3.1.3.27
   H2O + Phosphatidylglycerophosphate (14-methyl-hexadecanoyl, anteiso-C17) → Phosphatidylglycerol (14-methyl-hexadecanoyl, anteiso-C17) + phosphate  (cytosol)
   Genes: g.25402.CDS.2610

87. anteisoheptadecanoyl-CDPdiacylglycerol-serine O-phosphatidyltransferase (PSSAAI17), EC 2.7.8.8
   CDP-1,2-dianteisoheptadecanoylglycerol (14-methyl-hexadecanoyl, anteiso-C17) + L-serine → CMP + H+ + Phosphatidylserine (14-methyl-hexadecanoyl, anteiso-C17)  (cytosol)
   Genes: g.25402.CDS.2564

88. anteisoheptadecanoyl-phosphatidylserine decarboxylase (PSDAI17), EC 4.1.1.65
   H+ + Phosphatidylserine (14-methyl-hexadecanoyl, anteiso-C17) → CO2 + Phosphatidylethanolamine (14-methyl-hexadecanoyl, anteiso-C17)  (cytosol)
   Genes: g.25402.CDS.2892

89. isotetradecanoyl-glycerol-3-phosphate O-acyltransferase (G3PATI14), EC 2.3.1.15
   Glycerol 3-phosphate + H+ + fa1coa,Iso-C14:0 CoA Isotetradecanoyl-CoA → 1-isotetradecanoyl-sn-glycerol 3-phosphate (12-methyl-tridecanoyl, iso-C14) + CoA  (cytosol)
   Genes: g.25402.CDS.1687 and g.25402.CDS.1793

90. isotetradecanoyl-1-acylglycerol-3-phosphate O-acyltransferase (ACOAAGPATI14), EC 2.3.1.51
   1-isotetradecanoyl-sn-glycerol 3-phosphate (12-methyl-tridecanoyl, iso-C14) + fa1coa,Iso-C14:0 CoA Isotetradecanoyl-CoA → CoA + H+ + 1,2-diisotetradecanoyl-sn-glycerol 3-phosphate (12-methyl-tridecanoyl, iso-C14)  (cytosol)
   Genes: g.25402.CDS.4058 or g.25402.CDS.886